Organism: Neorhodopirellula pilleata. Proteins placed by automatic annotation (unreviewed entries).

Sub-pathway: lipid IV(A) from (3R)-3-hydroxytetradecanoyl-[acyl-carrier-protein] and UDP-N-acetyl-alpha-D-glucosamine
Step 2 of 6: UDP-3-O-acyl-N-acetylglucosamine deacetylase (EC 3.5.1.108). Genes: lpxC (Pla100_15240, A0A5C6AQF4)
  a UDP-3-O-[(3R)-3-hydroxyacyl]-N-acetyl-alpha-D-glucosamine + H2O = a UDP-3-O-[(3R)-3-hydroxyacyl]-alpha-D-glucosamine + acetate [RHEA:67816]
Step 6 of 6: tetraacyldisaccharide 4'-kinase (EC 2.7.1.130). Genes: lpxK (Pla100_46660, A0A5C5ZZR3)
  a lipid A disaccharide + ATP = a lipid IVA + ADP + H(+) [RHEA:67840]

Pathway: lipid IV(A) biosynthesis (glycolipid biosynthesis) in Neorhodopirellula pilleata.
